EMBL GEMs Streptomyces himastatinicus ATCC 53653: Transport, Outer Membrane
Organism: Streptomyces himastatinicus ATCC 53653
17 reactions and 1 gene.
The model file names no subsystems; reactions are grouped by the subsystem or pathway that their identifiers have in BiGG, VMH, KEGG or MetaCyc, so a group may be only a fragment of its pathway.

- 2-Dehydro-D-gluconate [extracellular space] <=> 2-Dehydro-D-gluconate [periplasm]. Ketogluconate transport via diffusion  extracellular to periplasm, no gene assigned.
- 3-Oxoadipate [extracellular space] <=> 3-Oxoadipate [periplasm]. 3OXOADPt LPAREN ex RPAREN, no gene assigned.
- 4-Hydroxybenzaldehyde [extracellular space] <=> 4-Hydroxybenzaldehyde [periplasm]. 4-hydroxybenzaldehyde transport via diffusion (extracellular to periplasm), no gene assigned.
- N-Acetylneuraminate [extracellular space] <=> N-Acetylneuraminate [periplasm]. N-acetylneuraminate transport via diffusion (extracellular to periplasm), no gene assigned.
- Adenosine [extracellular space] <=> Adenosine [periplasm]. Adenosine transport via diffusion (extracellular to periplasm), no gene assigned.
- Arsenate [extracellular space] <=> Arsenate [periplasm]. Arsenate transporter (extracellular to periplasm), no gene assigned.
- Benzyl alcohol [periplasm] <=> Benzyl alcohol [extracellular space]. Benzyl alcohol transport via diffusion (extraorganism to periplasm), no gene assigned.
- Benzoate [extracellular space] <=> Benzoate [periplasm]. Benzoate transport via diffusion (extracellular to periplasm), no gene assigned.
- Deoxyadenosine [extracellular space] <=> Deoxyadenosine [periplasm]. Deoxyadenosine transport via diffusion (extracellular to periplasm), no gene assigned.
- Deoxycytidine [extracellular space] <=> Deoxycytidine [periplasm]. Deoxycytidine transport via diffusion (extracellular to periplasm), no gene assigned.
- 4-Hydroxyphenylacetate [extracellular space] <=> 4-Hydroxyphenylacetate [periplasm]. 4-hydroxyphenylacetate transport via diffusion (extracellular to periplasm), encoded by WP_009717563.1.
- Isobutyrate [extracellular space] <=> Isobutyrate [periplasm]. Isobutyrate transport via diffusion (extracellular to periplasm), no gene assigned.
- Inosine [extracellular space] <=> Inosine [periplasm]. Inosine transport via diffusion (extracellular to periplasm), no gene assigned.
- M-Xylene [extracellular space] <=> M-Xylene [periplasm]. Xylt1, no gene assigned.
- Protoheme [periplasm] => Protoheme [extracellular space]. Protoheme transport irreversible out via diffusion (periplasm to extracellular), no gene assigned.
- P-methyltoluene [extracellular space] <=> P-methyltoluene [periplasm]. P Xylt1, no gene assigned.
- Vanillin [extracellular space] <=> Vanillin [periplasm]. Vanillin transport via diffusion  extracellular to periplasm, no gene assigned.